One subsystem of AGORA2 Pseudomonas mendocina NEB698, a genome-scale metabolic model of Pseudomonas mendocina NEB698, version 2.01: 4 reactions and 14 genes.
Reactions are grouped by the subsystem they have in other AGORA2 strains.

reaction | equation | compartment | EC | gene rule | PMID
Aminobutyraldehyde Dehydrogenase | 4-Aminobutanal + H2O + NAD+ → 4-Aminobutanoate + 2 H+ + NADH | cytoplasm | 1.2.1.-, 1.2.1.19, 1.2.1.3 | C7A17_RS12070 or C7A17_RS03570 or C7A17_RS04775 or C7A17_RS03580 or C7A17_RS24930 or C7A17_RS26385 or C7A17_RS13140 or C7A17_RS08895 or C7A17_RS04155 or C7A17_RS04175 | -
4-Aminobutyraldehyde:nad[c]+ oxidoreductase | 4-Aminobutanal + H2O + NADP+ ⇌ 4-Aminobutanoate + 2 H+ + NADPH | cytoplasm | 1.2.1.3 | C7A17_RS12070 or C7A17_RS24930 or C7A17_RS03580 or C7A17_RS03570 or C7A17_RS04775 or C7A17_RS08895 or C7A17_RS13140 or C7A17_RS26385 | -
Beta-Aminopropion Aldehyde:NAD+ Oxidoreductase | beta-Aminopropion aldehyde + H2O + NAD+ → beta-alanine + 2 H+ + NADH | cytoplasm | - | C7A17_RS12070 or C7A17_RS26385 or C7A17_RS08895 or C7A17_RS13140 or C7A17_RS04775 or C7A17_RS03570 or C7A17_RS03580 or C7A17_RS24930 | -
B-alanine-pyruvate aminotransferase | beta-alanine + Pyruvate ⇌ L-alanine + 3-oxopropanoate | cytoplasm | 2.6.1.18 | C7A17_RS16485 or C7A17_RS08270 or C7A17_RS12075 or C7A17_RS24855 | -

Subsystem: Beta-alanine metabolism